L-histidine biosynthesis in Natronorubrum sediminis

Class: Amino-acid biosynthesis. Proteins placed by automatic annotation (unreviewed entries).

Sub-pathway: L-histidine from 5-phospho-alpha-D-ribose 1-diphosphate
Step 1 of 9: ATP phosphoribosyltransferase (EC 2.4.2.17). Genes: hisG (SAMN04487967_1349, A0A1H6FR67)
  1-(5-phospho-beta-D-ribosyl)-ATP + diphosphate = 5-phospho-alpha-D-ribose 1-diphosphate + ATP [RHEA:18473]
Step 2 of 9: phosphoribosyl-ATP diphosphatase (EC 3.6.1.31). Genes: hisE (SAMN04487967_2841, A0A1H6G4G9)
  1-(5-phospho-beta-D-ribosyl)-ATP + H2O = 1-(5-phospho-beta-D-ribosyl)-5'-AMP + diphosphate + H(+) [RHEA:22828]
Step 3 of 9: phosphoribosyl-AMP cyclohydrolase (EC 3.5.4.19). Genes: hisI (SAMN04487967_3343, A0A1H6G5T2)
  1-(5-phospho-beta-D-ribosyl)-5'-AMP + H2O = 1-(5-phospho-beta-D-ribosyl)-5-[(5-phospho-beta-D-ribosylamino)methylideneamino]imidazole-4-carboxamide [RHEA:20049]
Step 4 of 9: 1-(5-phosphoribosyl)-5-[(5-phosphoribosylamino)methylideneamino]imidazole-4-carboxamide isomerase (EC 5.3.1.16). Genes: hisA (SAMN04487967_1372, A0A1H6FUH5)
  1-(5-phospho-beta-D-ribosyl)-5-[(5-phospho-beta-D-ribosylamino)methylideneamino]imidazole-4-carboxamide = 5-[(5-phospho-1-deoxy-D-ribulos-1-ylimino)methylamino]-1-(5-phospho-beta-D-ribosyl)imidazole-4-carboxamide [RHEA:15469]
Step 5 of 9: imidazole glycerol-phosphate synthase (EC 4.3.2.10). Genes: hisF (SAMN04487967_0074, A0A1H6FLV8)
  5-[(5-phospho-1-deoxy-D-ribulos-1-ylimino)methylamino]-1-(5-phospho-beta-D-ribosyl)imidazole-4-carboxamide + L-glutamine = D-erythro-1-(imidazol-4-yl)glycerol 3-phosphate + 5-amino-1-(5-phospho-beta-D-ribosyl)imidazole-4-carboxamide + L-glutamate + H(+) [RHEA:24793]
Step 5 of 9: imidazole glycerol-phosphate synthase (EC 4.3.2.10); glutaminase (EC 3.5.1.2). Genes: hisH (SAMN04487967_0988, A0A1H6FRP7)
  5-[(5-phospho-1-deoxy-D-ribulos-1-ylimino)methylamino]-1-(5-phospho-beta-D-ribosyl)imidazole-4-carboxamide + L-glutamine = D-erythro-1-(imidazol-4-yl)glycerol 3-phosphate + 5-amino-1-(5-phospho-beta-D-ribosyl)imidazole-4-carboxamide + L-glutamate + H(+) [RHEA:24793]
  L-glutamine + H2O = L-glutamate + NH4(+) [RHEA:15889]
Step 6 of 9: imidazoleglycerol-phosphate dehydratase (EC 4.2.1.19). Genes: hisB (SAMN04487967_1369, A0A1H6FRA4)
  D-erythro-1-(imidazol-4-yl)glycerol 3-phosphate = 3-(imidazol-4-yl)-2-oxopropyl phosphate + H2O [RHEA:11040]
Step 7 of 9: histidinol-phosphate transaminase (EC 2.6.1.9). Genes: hisC (SAMN04487967_1503, A0A1H6FTT9)
  L-histidinol phosphate + 2-oxoglutarate = 3-(imidazol-4-yl)-2-oxopropyl phosphate + L-glutamate [RHEA:23744]
Step 8 of 9: histidinol-phosphatase (EC 3.1.3.15). Genes: SAMN04487967_1147 (A0A1H6FQ98)
  L-histidinol phosphate + H2O = L-histidinol + phosphate [RHEA:14465]
Step 9 of 9: histidinol dehydrogenase (EC 1.1.1.23). Genes: hisD (SAMN04487967_0007, A0A1H6FIJ8), SAMN04487967_3418 (A0A1H6G437)
  L-histidinol + 2 NAD(+) + H2O = L-histidine + 2 NADH + 3 H(+) [RHEA:20641]
